Fluorobenzoate degradation - Methylocystis bryophila
KEGG pathway mbry00364
Organism: Methylocystis bryophila (Prokaryotes > Bacteria > Alphaproteobacteria > Methylocystis)
Derived from the reference map by orthology, which does not show that the pathway is active here.
Class: Metabolism > Xenobiotics biodegradation and metabolism

Reactions:
- 5-Fluoromuconolactone => 2-Maleylacetate. 5-Fluoromuconolactone + H2O <=> 2-Maleylacetate + Hydrofluoric acid (R08120, EC 3.1.1.45). Catalysed by carboxymethylenebutenolidase: B1812_10340.
- 4-Fluoromuconolactone => 2-Maleylacetate. 4-Fluoromuconolactone + H2O <=> 2-Maleylacetate + Hydrofluoric acid (R08121, EC 3.1.1.45). Catalysed by carboxymethylenebutenolidase: B1812_10340.
